OGLUM09G15360 targets
Oryza glumaepatula, PlantRegMap

Method: promoter scan with the factor's binding motif, no further support

Genes with the motif in their promoter (473):
EPlOGLuG00000000007, EPlOGLuG00000000025, EPlOGLuG00000000336, EPlOGLuG00000000763, EPlOGLuG00000000765, EPlOGLuG00000001318, EPlOGLuG00000002089, EPlOGLuG00000002195, EPlOGLuG00000002196, EPlOGLuG00000002208, EPlOGLuG00000002212, EPlOGLuG00000002218, EPlOGLuG00000002220, EPlOGLuG00000002235, EPlOGLuG00000002240, EPlOGLuG00000002246, EPlOGLuG00000002253, EPlOGLuG00000002265, EPlOGLuG00000002282, EPlOGLuG00000002323, EPlOGLuG00000002342, EPlOGLuG00000002357, EPlOGLuG00000002373, EPlOGLuG00000002375, EPlOGLuG00000002385,
EPlOGLuG00000002388, EPlOGLuG00000002389, EPlOGLuG00000002394, EPlOGLuG00000002400, EPlOGLuG00000002401, EPlOGLuG00000002407, EPlOGLuG00000002410, EPlOGLuG00000002421, EPlOGLuG00000002423, EPlOGLuG00000002429, EPlOGLuG00000002440, EPlOGLuG00000002450, EPlOGLuG00000002467, EPlOGLuG00000002480, EPlOGLuG00000002782, EPlOGLuG00000003279, OGLUM01G02710, OGLUM01G03270, OGLUM01G05620, OGLUM01G06460, OGLUM01G06610, OGLUM01G06940, OGLUM01G06950, OGLUM01G07170, OGLUM01G07330,
OGLUM01G07790, OGLUM01G09270, OGLUM01G13660, OGLUM01G14790, OGLUM01G15460, OGLUM01G15600, OGLUM01G15650, OGLUM01G15720, OGLUM01G15750, OGLUM01G15910, OGLUM01G17220, OGLUM01G17490, OGLUM01G18010, OGLUM01G18330, OGLUM01G18900, OGLUM01G19140, OGLUM01G19990, OGLUM01G20110, OGLUM01G20500, OGLUM01G20530, OGLUM01G20840, OGLUM01G21230, OGLUM01G23300, OGLUM01G23800, OGLUM01G23840,
OGLUM01G23960, OGLUM01G24270, OGLUM01G25300, OGLUM01G27700, OGLUM01G28280, OGLUM01G29400, OGLUM01G29710, OGLUM01G31830, OGLUM01G32260, OGLUM01G33580, OGLUM01G34320, OGLUM01G34690, OGLUM01G35040, OGLUM01G36450, OGLUM01G37110, OGLUM01G39450, OGLUM01G39770, OGLUM01G39980, OGLUM01G40260, OGLUM01G40410, OGLUM01G41800, OGLUM01G42440, OGLUM01G43820, OGLUM01G45160, OGLUM01G45320,
OGLUM01G45600, OGLUM01G45610, OGLUM01G45820, OGLUM01G47190, OGLUM01G47200, OGLUM01G48350, OGLUM01G48400, OGLUM01G48520, OGLUM02G01530, OGLUM02G02080, OGLUM02G02630, OGLUM02G02640, OGLUM02G02740, OGLUM02G03640, OGLUM02G06170, OGLUM02G06440, OGLUM02G07360, OGLUM02G07840, OGLUM02G08130, OGLUM02G08160, OGLUM02G08610, OGLUM02G08830, OGLUM02G10430, OGLUM02G10950, OGLUM02G11100,
OGLUM02G11540, OGLUM02G11640, OGLUM02G11860, OGLUM02G12960, OGLUM02G13180, OGLUM02G14090, OGLUM02G14760, OGLUM02G16860, OGLUM02G17320, OGLUM02G17590, OGLUM02G18910, OGLUM02G19090, OGLUM02G19410, OGLUM02G20220, OGLUM02G20730, OGLUM02G21010, OGLUM02G21730, OGLUM02G21990, OGLUM02G24920, OGLUM02G25930, OGLUM02G26790, OGLUM02G28470, OGLUM02G28630, OGLUM02G30140, OGLUM02G32170,
OGLUM02G32550, OGLUM02G33090, OGLUM02G34480, OGLUM02G38100, OGLUM02G38400, OGLUM03G01890, OGLUM03G01950, OGLUM03G02540, OGLUM03G03280, OGLUM03G03610, OGLUM03G03980, OGLUM03G04200, OGLUM03G04450, OGLUM03G05010, OGLUM03G05760, OGLUM03G05960, OGLUM03G08380, OGLUM03G09230, OGLUM03G10260, OGLUM03G10910, OGLUM03G11730, OGLUM03G12940, OGLUM03G13600, OGLUM03G15020, OGLUM03G16390,
OGLUM03G17380, OGLUM03G17580, OGLUM03G17840, OGLUM03G20230, OGLUM03G20660, OGLUM03G23140, OGLUM03G25420, OGLUM03G25450, OGLUM03G25910, OGLUM03G26790, OGLUM03G27080, OGLUM03G27760, OGLUM03G27830, OGLUM03G27890, OGLUM03G28750, OGLUM03G29130, OGLUM03G30080, OGLUM03G30460, OGLUM03G30980, OGLUM03G32920, OGLUM03G33430, OGLUM03G34290, OGLUM03G34370, OGLUM03G35040, OGLUM03G35970,
OGLUM03G37510, OGLUM03G39590, OGLUM03G39800, OGLUM03G39980, OGLUM03G40520, OGLUM03G40570, OGLUM04G01940, OGLUM04G02330, OGLUM04G03130, OGLUM04G03710, OGLUM04G03880, OGLUM04G04560, OGLUM04G05850, OGLUM04G05920, OGLUM04G06180, OGLUM04G07480, OGLUM04G10260, OGLUM04G15090, OGLUM04G15120, OGLUM04G15410, OGLUM04G15740, OGLUM04G16000, OGLUM04G16090, OGLUM04G16120, OGLUM04G16260,
OGLUM04G17480, OGLUM04G19060, OGLUM04G19230, OGLUM04G19870, OGLUM04G20300, OGLUM04G21880, OGLUM04G23280, OGLUM04G24940, OGLUM04G25080, OGLUM04G25280, OGLUM04G26460, OGLUM04G26910, OGLUM04G29730, OGLUM04G29870, OGLUM04G29910, OGLUM05G00640, OGLUM05G02140, OGLUM05G03020, OGLUM05G03030, OGLUM05G03720, OGLUM05G04210, OGLUM05G05370, OGLUM05G05960, OGLUM05G06040, OGLUM05G06050,
OGLUM05G06610, OGLUM05G06990, OGLUM05G09860, OGLUM05G10160, OGLUM05G10420, OGLUM05G12090, OGLUM05G12590, OGLUM05G12980, OGLUM05G13400, OGLUM05G13410, OGLUM05G14120, OGLUM05G14270, OGLUM05G18840, OGLUM05G21320, OGLUM05G22180, OGLUM05G23580, OGLUM05G23720, OGLUM05G24950, OGLUM05G25270, OGLUM05G25280, OGLUM05G27220, OGLUM05G27300, OGLUM05G27450, OGLUM05G28100, OGLUM05G28480,
OGLUM06G00690, OGLUM06G00850, OGLUM06G01120, OGLUM06G01150, OGLUM06G01290, OGLUM06G01390, OGLUM06G01510, OGLUM06G01550, OGLUM06G02050, OGLUM06G03790, OGLUM06G03800, OGLUM06G03870, OGLUM06G04120, OGLUM06G04220, OGLUM06G04230, OGLUM06G04250, OGLUM06G04850, OGLUM06G05010, OGLUM06G05020, OGLUM06G05880, OGLUM06G06770, OGLUM06G07090, OGLUM06G07680, OGLUM06G08500, OGLUM06G09040,
OGLUM06G09050, OGLUM06G11530, OGLUM06G11710, OGLUM06G12700, OGLUM06G13660, OGLUM06G13950, OGLUM06G15200, OGLUM06G15310, OGLUM06G15560, OGLUM06G16000, OGLUM06G16960, OGLUM06G19120, OGLUM06G19150, OGLUM06G19860, OGLUM06G19880, OGLUM06G21200, OGLUM06G24570, OGLUM06G25080, OGLUM06G26660, OGLUM06G27140, OGLUM06G27150, OGLUM06G27640, OGLUM07G01180, OGLUM07G03130, OGLUM07G03270,
OGLUM07G04760, OGLUM07G05130, OGLUM07G05400, OGLUM07G06520, OGLUM07G06800, OGLUM07G07650, OGLUM07G07660, OGLUM07G07750, OGLUM07G08070, OGLUM07G10770, OGLUM07G10780, OGLUM07G12020, OGLUM07G13710, OGLUM07G13810, OGLUM07G15810, OGLUM07G16850, OGLUM07G20630, OGLUM07G22570, OGLUM07G23090, OGLUM07G24320, OGLUM07G25430, OGLUM07G25450, OGLUM07G25740, OGLUM07G26490, OGLUM08G01000,
OGLUM08G03690, OGLUM08G03700, OGLUM08G04790, OGLUM08G05730, OGLUM08G06590, OGLUM08G08900, OGLUM08G09940, OGLUM08G13210, OGLUM08G13300, OGLUM08G16090, OGLUM08G16320, OGLUM08G17910, OGLUM08G18110, OGLUM08G18720, OGLUM08G19550, OGLUM08G19770, OGLUM08G19870, OGLUM08G23010, OGLUM08G23170, OGLUM08G23280, OGLUM08G23990, OGLUM08G24120, OGLUM08G24920, OGLUM08G25290, OGLUM09G01150,
OGLUM09G01440, OGLUM09G02730, OGLUM09G02800, OGLUM09G04980, OGLUM09G05470, OGLUM09G06770, OGLUM09G06870, OGLUM09G06880, OGLUM09G06890, OGLUM09G06900, OGLUM09G06910, OGLUM09G06920, OGLUM09G06930, OGLUM09G07350, OGLUM09G07700, OGLUM09G10810, OGLUM09G11500, OGLUM09G14370, OGLUM09G16910, OGLUM09G18480, OGLUM09G19160, OGLUM09G19180, OGLUM09G20360, OGLUM10G01230, OGLUM10G01550,
OGLUM10G02620, OGLUM10G03000, OGLUM10G05770, OGLUM10G07530, OGLUM10G07970, OGLUM10G08410, OGLUM10G09070, OGLUM10G09330, OGLUM10G09380, OGLUM10G11510, OGLUM10G12090, OGLUM10G12470, OGLUM10G12550, OGLUM10G13690, OGLUM10G13700, OGLUM10G14740, OGLUM10G15490, OGLUM10G15830, OGLUM10G15840, OGLUM10G17450, OGLUM10G17650, OGLUM10G18230, OGLUM10G19340, OGLUM11G02980, OGLUM11G05010,
OGLUM11G05790, OGLUM11G08530, OGLUM11G08730, OGLUM11G10550, OGLUM11G10560, OGLUM11G11900, OGLUM11G11920, OGLUM11G11940, OGLUM11G12140, OGLUM11G14010, OGLUM11G14320, OGLUM11G14990, OGLUM11G15370, OGLUM11G16110, OGLUM11G17640, OGLUM11G18350, OGLUM11G18420, OGLUM11G21540, OGLUM11G22090, OGLUM11G23060, OGLUM12G00270, OGLUM12G00730, OGLUM12G00790, OGLUM12G00800, OGLUM12G01490,
OGLUM12G02600, OGLUM12G02700, OGLUM12G03560, OGLUM12G04250, OGLUM12G07490, OGLUM12G08620, OGLUM12G10810, OGLUM12G10950, OGLUM12G11220, OGLUM12G11230, OGLUM12G11560, OGLUM12G11940, OGLUM12G12840, OGLUM12G13770, OGLUM12G14040, OGLUM12G14910, OGLUM12G14920, OGLUM12G15490, OGLUM12G17860, OGLUM12G19070, OGLUM12G19180, OGLUM12G20250, OGLUM12G20930
